L-cysteine biosynthesis in Xenorhabdus japonica

Class: Amino-acid biosynthesis. Proteins placed by automatic annotation (unreviewed entries).

Sub-pathway: L-cysteine from L-serine
Step 1 of 2: serine O-acetyltransferase (EC 2.3.1.30). Genes: SAMN05421579_15111 (A0A1I5E2B9)
  L-serine + acetyl-CoA = O-acetyl-L-serine + CoA [RHEA:24560]
Step 1 of 2. Genes: SAMN05421579_12036 (A0A1I5BMB5)
  succinyl-CoA + L-serine = O-succinyl-L-serine + CoA [RHEA:52820]
Step 2 of 2: cysteine synthase (EC 2.5.1.47). Genes: SAMN05421579_11323 (A0A1I5ANK5), SAMN05421579_11327 (A0A1I5ANR9), SAMN05421579_12035 (A0A1I5BMK1)
  O-acetyl-L-serine + hydrogen sulfide = L-cysteine + acetate [RHEA:14829]
